One subsystem of EMBL GEMs Oceanobacillus timonensis Marseille P3532, a genome-scale metabolic model of Oceanobacillus timonensis Marseille P3532: 4 reactions and 9 genes.
The model file names no subsystems; reactions are grouped by the subsystem or pathway that their identifiers have in BiGG, VMH, KEGG or MetaCyc, so a group may be only a fragment of its pathway.

- H2O + (R)-S-Lactoylglutathione -> Reduced glutathione + H+ + D-Lactate in the cytosol. Hydroxyacylglutathione hydrolase (EC 3.1.2.6), encoded by WP_080874596.1.
- Dihydroxyacetone phosphate -> Methylglyoxal + Phosphate in the cytosol. Methylglyoxal synthase (EC 4.2.3.3), encoded by WP_080873690.1 or WP_080874392.1 (can also be spontaneous).
- H+ + Methylglyoxal + NADPH -> Acetol + NADP+ in the cytosol. Aldose reductase (methylglyoxal) (EC 1.1.1.-), encoded by WP_080872016.1 or WP_080873478.1 or WP_080873549.1 or WP_080875659.1 or WP_080875964.1.
- H+ + Methylglyoxal + NADH -> D-Lactaldehyde + NAD+ in the cytosol. D-Lactaldehyde:NAD+ 1-oxidoreductase (EC 1.1.1.79), encoded by WP_080873674.1.

Subsystem: Methylglyoxal Metabolism